Lipoprotein biosynthesis (N-acyl transfer) in Leptospirillum ferrodiazotrophum

Class: Protein modification. Proteins placed by automatic annotation (unreviewed entries).

Member: apolipoprotein N-acyltransferase (EC 2.3.1.269). Genes: lnt (UBAL3_94170068, C6HYB2)
  N-terminal S-1,2-diacyl-sn-glyceryl-L-cysteinyl-[lipoprotein] + a glycerophospholipid = N-acyl-S-1,2-diacyl-sn-glyceryl-L-cysteinyl-[lipoprotein] + a 2-acyl-sn-glycero-3-phospholipid + H(+) [RHEA:48228]
